A KEGG organism pathway
Organism: Novacetimonas hansenii (Prokaryotes > Bacteria > Alphaproteobacteria > Novacetimonas)
Projected from a reference pathway through KEGG orthologs, so not all of it need apply to this organism.

Genes
  IFJ82_08715: M15 family metallopeptidase [K08641; EC 3.4.13.22]
  ddpX (IFJ82_10455): D-alanyl-D-alanine dipeptidase [K08641; EC 3.4.13.22]
  IFJ82_06440: D-alanine--D-alanine ligase [K01921; EC 6.3.2.4]
  alr (IFJ82_10175): alanine racemase [K01775; EC 5.1.1.1]
  murF (IFJ82_06475): UDP-N-acetylmuramoyl-tripeptide--D-alanyl-D-alanine ligase [K01929; EC 6.3.2.10]
  IFJ82_06470: phospho-N-acetylmuramoyl-pentapeptide-transferase [K01000; EC 2.7.8.13]
  murG (IFJ82_06455): undecaprenyldiphospho-muramoylpentapeptide beta-N-acetylglucosaminyltransferase [K02563; EC 2.4.1.227]

This pathway is Vancomycin resistance - Novacetimonas hansenii.
KEGG pathway kha01502
Class: Human Diseases > Drug resistance: antimicrobial
